Folate Metabolism in Kiritimatiella glycovorans L21 Fru AB
Subsystem of EMBL GEMs Kiritimatiella glycovorans L21 Fru AB, a genome-scale metabolic model of Kiritimatiella glycovorans L21 Fru AB. It holds 12 reactions and 8 genes.
The model file names no subsystems; reactions are grouped by the subsystem or pathway that their identifiers have in BiGG, VMH, KEGG or MetaCyc, so a group may be only a fragment of its pathway.

reaction | equation | compartment | EC | gene rule | PMID
Alkaline phosphatase  Dihydroneopterin | 2-Amino-4-hydroxy-6-(erythro-1,2,3-trihydroxypropyl)dihydropteridine triphosphate + 3 H2O -> Dihydroneopterin + 2 H+ + 3 Phosphate | cytosol | 3.1.3.1 | WP_052882324.1 | -
Formate-tetrahydrofolate ligase | ATP + Formate + 5,6,7,8-Tetrahydrofolate -> 10-Formyltetrahydrofolate + ADP + Phosphate | cytosol | 6.3.4.3 | WP_052882858.1 | -
Methenyltetrahydrofolate cyclohydrolase | H2O + 5,10-Methenyltetrahydrofolate <-> 10-Formyltetrahydrofolate + H+ | cytosol | 3.5.4.9 | WP_052882343.1 | -
Glycolaldehyde dehydrogenase | Glycolaldehyde + H2O + NAD+ -> Glycolate + 2 H+ + NADH | cytosol | 1.2.1.21 | - | -
2-amino-4-hydroxy-6-hydroxymethyldihydropteridine diphosphokinase | ATP + 2 Amino 4 hydroxy 6 hydroxymethyl 7 8 dihydropteridine -> AMP + H+ + 2 Amino 4 hydroxy 6 hydroxymethyl 7 8 dihydropteridine diphosphate | cytosol | - | WP_052881740.1 | -
Dihydropteroate synthase | 4-Aminobenzoate + 2 Amino 4 hydroxy 6 hydroxymethyl 7 8 dihydropteridine diphosphate -> Dihydropteroate + Diphosphate | cytosol | 2.5.1.15 | WP_052882595.1 | -
Methylenetetrahydrofolate dehydrogenase (NADP) | 5,10-Methylenetetrahydrofolate + NADP+ <-> 5,10-Methenyltetrahydrofolate + NADPH | cytosol | 1.5.1.5 | WP_052882343.1 | -
Tetrahydrofolate aminomethyltransferase | H2O + 5,10-Methenyltetrahydrofolate -> 5-Formyltetrahydrofolate + H+ | cytosol | 2.1.2.10 | WP_052882355.1 | -
5 formethyltetrahydrofolate cyclo ligase | 5-Formyltetrahydrofolate + ATP -> ADP + 5,10-Methenyltetrahydrofolate + Phosphate | cytosol | 6.3.3.2 | WP_052882893.1 | -
5,10-methylenetetrahydrofolate reductase (NADH) | 2 H+ + 5,10-Methylenetetrahydrofolate + NADH -> 5-Methyltetrahydrofolate + NAD+ | cytosol | 1.5.1.20 | WP_052882502.1 | -
5,10-methylenetetrahydrofolate reductase (NADH) | H+ + 5,10-Methylenetetrahydrofolate + NADH -> 5-Methyltetrahydrofolate + NAD+ | cytosol | 1.5.1.20 | WP_052882502.1 | -
5 10 methylenetetrahydrofolatereductase  NADPH | 2 H+ + 5,10-Methylenetetrahydrofolate + NADPH -> 5-Methyltetrahydrofolate + NADP+ | cytosol | 1.5.1.20 | WP_052882502.1 | -